Organism: Channa argus. Proteins placed by automatic annotation (unreviewed entries).

Member: glycogen(starch) synthase (EC 2.4.1.11). Genes: EXN66_Car015188 (A0A6G1QA35), EXN66_Car016030 (A0A6G1QDD7)
  [(1->4)-alpha-D-glucosyl](n) + UDP-alpha-D-glucose = [(1->4)-alpha-D-glucosyl](n+1) + UDP + H(+) [RHEA:18549]
Member: UTP--glucose-1-phosphate uridylyltransferase (EC 2.7.7.9). Genes: EXN66_Car001162 (A0A6G1R0C0)
  alpha-D-glucose 1-phosphate + UTP + H(+) = UDP-alpha-D-glucose + diphosphate [RHEA:19889]

Pathway: glycogen biosynthesis (glycan biosynthesis) in Channa argus.
